Organism: Flavobacterium subsaxonicum WB 4.1-42 = DSM 21790. Proteins placed by automatic annotation (unreviewed entries).

Member: molybdopterin adenylyltransferase (EC 2.7.7.75). Genes: Q766_19740 (A0A0A2MS86)
  molybdopterin + ATP + H(+) = adenylyl-molybdopterin + diphosphate [RHEA:31331]
Member: molybdopterin molybdotransferase (EC 2.10.1.1). Genes: Q766_19715 (A0A0A2MS80)
  adenylyl-molybdopterin + molybdate = Mo-molybdopterin + AMP + H(+) [RHEA:35047]
Member: GTP 3',8-cyclase (EC 4.1.99.22). Genes: Q766_19705 (A0A0A2MI17)
  GTP + AH2 + S-adenosyl-L-methionine = (8S)-3',8-cyclo-7,8-dihydroguanosine 5'-triphosphate + 5'-deoxyadenosine + L-methionine + A + H(+) [RHEA:49576]

Pathway: molybdopterin biosynthesis (cofactor biosynthesis) in Flavobacterium subsaxonicum WB 4.1-42 = DSM 21790.
